Organism: Mikania micrantha. Proteins placed by automatic annotation (unreviewed entries).

Other members. Genes: E3N88_39187 (A0A5N6LWA3), E3N88_22400 (A0A5N6NBF6), E3N88_20605 (A0A5N6NHI6), E3N88_10700 (A0A5N6PCH2), E3N88_10857 (A0A5N6PEP7)

Pathway: sucrose metabolism (glycan biosynthesis) in Mikania micrantha.
